Organism: Postia placenta MAD-698-R-SB12. Proteins placed by automatic annotation (unreviewed entries).

Sub-pathway: L-alpha-aminoadipate from 2-oxoglutarate
Step 1 of 5: homocitrate synthase (EC 2.3.3.14). Genes: POSPLADRAFT_1156046 (A0A1X6MN34), POSPLADRAFT_1165849 (A0A1X6NBE2)
  acetyl-CoA + 2-oxoglutarate + H2O = (2R)-homocitrate + CoA + H(+) [RHEA:12929]
Step 3 of 5: homoaconitate hydratase (EC 4.2.1.36). Genes: POSPLADRAFT_1173365 (A0A1X6MSB4)
  (2R,3S)-homoisocitrate = cis-homoaconitate + H2O [RHEA:15485]

Sub-pathway: L-lysine from L-alpha-aminoadipate (fungal route)
Step 1 of 3: L-aminoadipate-semialdehyde dehydrogenase (EC 1.2.1.31); L-2-aminoadipate reductase (EC 1.2.1.95). Genes: POSPLADRAFT_1180438 (A0A1X6N4V0)
  (S)-2-amino-6-oxohexanoate + NADP(+) + H2O = L-2-aminoadipate + NADPH + 2 H(+) [RHEA:12304]
  (S)-2-amino-6-oxohexanoate + AMP + diphosphate + NADP(+) = L-2-aminoadipate + NADPH + ATP + H(+) [RHEA:46936]
  (S)-2-amino-6-oxohexanoate + NAD(+) + H2O = L-2-aminoadipate + NADH + 2 H(+) [RHEA:12308]
Step 3 of 3: saccharopine dehydrogenase (NAD(+), L-lysine-forming) (EC 1.5.1.7). Genes: POSPLADRAFT_1038131 (A0A1X6NGR4)
  L-saccharopine + NAD(+) + H2O = L-lysine + 2-oxoglutarate + NADH + H(+) [RHEA:12440]

Pathway: L-lysine biosynthesis via AAA pathway (amino-acid biosynthesis) in Postia placenta MAD-698-R-SB12.
